Organism: Thalassococcus halodurans. Proteins placed by automatic annotation (unreviewed entries).

Sub-pathway: sulfite from sulfate
Step 1 of 3: sulfate adenylyltransferase (EC 2.7.7.4); adenylyl-sulfate kinase (EC 2.7.1.25). Genes: cysC (SAMN04488045_3005, A0A1H6AL38)
  sulfate + ATP + H(+) = adenosine 5'-phosphosulfate + diphosphate [RHEA:18133]
  adenosine 5'-phosphosulfate + ATP = 3'-phosphoadenylyl sulfate + ADP + H(+) [RHEA:24152]

Pathway: hydrogen sulfide biosynthesis (sulfur metabolism) in Thalassococcus halodurans.
